EMBL GEMs Pseudoxanthomonas suwonensis 11 1: Lysine metabolism
Organism: Pseudoxanthomonas suwonensis 11 1
16 reactions and 8 genes.
The model file names no subsystems; reactions are grouped by the subsystem or pathway that their identifiers have in BiGG, VMH, KEGG or MetaCyc, so a group may be only a fragment of its pathway.

1. Lysine oxygenase (LYSMO), EC 1.13.12.2
   L-Lysine + O2 → CO2 + H+ + H2O + 5-Aminopentanamide  (cytosol)

2. APENTAMAH, EC 3.5.1.30
   H2O + 5-Aminopentanamide → 5-Aminopentanoate + Ammonia  (cytosol)
   Genes: WP_013534952.1

3. 5-aminopentanoate:2-oxoglutarate aminotransferase (APTNAT), EC 2.6.1.48
   2-Oxoglutarate + 5-Aminopentanoate ⇌ L-Glutamate + 5-Oxopentanoate  (cytosol)

4. 2 aminoadipate transaminase (AATA), EC 2.6.1.39
   L-Glutamate + 2 Oxoadipate ⇌ 2-Oxoglutarate + L 2 Aminoadipate  (cytosol)

5. D Lysine2 oxoglutarate aminotransferase (DLYSOXGAT)
   2-Oxoglutarate + D-Lysine ⇌ D-Glutamate + 6-Amino-2-oxohexanoate  (cytosol)

6. PPD2CSPp spontaneous cyclization reaction (AOXHEXCYCL)
   6-Amino-2-oxohexanoate ⇌ H2O + Delta1-Piperideine-2-carboxylate  (cytosol)

7. L PipecolateNADP 2 oxidoreductase (1PPDCRc), EC 1.5.1.21
   H+ + Nicotinamide adenine dinucleotide phosphate - reduced + Delta1-Piperideine-2-carboxylate → Nicotinamide adenine dinucleotide phosphate + L-Pipecolate  (cytosol)

8. L Pipecolateoxygen 1 6 oxidoreductase (LPCOXc), EC 1.5.3.7
   O2 + L-Pipecolate → H+ + Hydrogen peroxide + 2,3,4,5-Tetrahydropyridine-2-carboxylate  (cytosol)

9. AAPSAS (AADSACYCL), EC 1.2.1.31, 1.4.1.18
   H+ + H2O + 2,3,4,5-Tetrahydropyridine-2-carboxylate ⇌ L 2 Aminoadipate 6 semialdehyde  (cytosol)

10. L-aminoadipate-semialdehyde dehydrogenase (NADH) (AASAD3), EC 1.2.1.31
   H2O + Nicotinamide adenine dinucleotide + L 2 Aminoadipate 6 semialdehyde → 2 H+ + Nicotinamide adenine dinucleotide - reduced + L 2 Aminoadipate  (cytosol)
   Genes: WP_013534919.1

11. Glutarate-semialdehyde:NAD+ oxidoreductase (OXPTNDH), EC 1.2.1.20
   H2O + Nicotinamide adenine dinucleotide + 5-Oxopentanoate → 2 H+ + Nicotinamide adenine dinucleotide - reduced + Glutarate  (cytosol)
   Genes: WP_013535008.1 or WP_013535020.1

12. Glutaryl-CoA synthetase (GLCOAS), EC 6.2.1.6
   ATP + Coenzyme A + Glutarate → ADP + Phosphate + Glutaryl-CoA  (cytosol)
   Genes: WP_013534244.1

13. Glutaryl-CoA dehydrogenase (citosol) (GLUTCOADHc), EC 1.3.99.7
   Flavin adenine dinucleotide oxidized + H+ + Glutaryl-CoA → Crotonoyl-CoA + CO2 + Flavin adenine dinucleotide reduced  (cytosol)
   Genes: WP_013535415.1

14. Lysine racemase (LYSRC), EC 5.1.1.9
   L-Lysine ⇌ D-Lysine  (cytosol)

15. 2 Oxoadipatelipoamde 2 oxidoreductase decarboxylating and acceptor succinylating (OXOADLR), EC 1.2.4.2
   H+ + 2 Oxoadipate + Lipoamide → CO2 + S-Glutaryldihydrolipoamide  (cytosol)
   Genes: WP_013535455.1

16. Glutaryl CoAdihydrolipoamide S succinyltransferase (GLCOASYNT), EC 2.3.1.61
   Coenzyme A + S-Glutaryldihydrolipoamide → Dihydrolipoamide + Glutaryl-CoA  (cytosol)
   Genes: WP_013535454.1